Tetrahydrofolate biosynthesis in Actinomadura bangladeshensis

Class: Cofactor biosynthesis. Proteins placed by automatic annotation (unreviewed entries).

Sub-pathway: 2-amino-4-hydroxy-6-hydroxymethyl-7,8-dihydropteridine diphosphate from 7,8-dihydroneopterin triphosphate
Step 3 of 4: dihydroneopterin aldolase (EC 4.1.2.25). Genes: folB (E1284_28035, A0A4R4NQH8)
  7,8-dihydroneopterin = 6-hydroxymethyl-7,8-dihydropterin + glycolaldehyde [RHEA:10540]
Step 4 of 4: 2-amino-4-hydroxy-6-hydroxymethyldihydropteridine diphosphokinase (EC 2.7.6.3). Genes: folK (E1284_28030, A0A4R4NPS4)
  6-hydroxymethyl-7,8-dihydropterin + ATP = (7,8-dihydropterin-6-yl)methyl diphosphate + AMP + H(+) [RHEA:11412]

Not placed at a step:
Other members. Genes: folP (E1284_27260, A0A4R4NQ51)
